(S)-allantoin degradation in Daphnia magna

Class: Nitrogen metabolism. Proteins placed by automatic annotation (unreviewed entries).

Sub-pathway: allantoate from (S)-allantoin
Step 1 of 1: allantoinase (EC 3.5.2.5). Genes: APZ42_024497 (A0A164TY02)
  (S)-allantoin + H2O = allantoate + H(+) [RHEA:17029]
